NAD Metabolism in Shewanella japonica KCTC 22435
Subsystem of EMBL GEMs Shewanella japonica KCTC 22435, a genome-scale metabolic model of Shewanella japonica KCTC 22435. It holds 4 reactions and 2 genes.
The model file names no subsystems; reactions are grouped by the subsystem or pathway that their identifiers have in BiGG, VMH, KEGG or MetaCyc, so a group may be only a fragment of its pathway.

- ATP + Deamino-NAD+ + L-Glutamine + H2O → AMP + L-Glutamate + H+ + NAD+ + Diphosphate in the cytosol. Nicotinate-mononucleotide adenylyltransferase (EC 6.3.5.1), encoded by WP_080916036.1.
- H2O + NMN → Phosphate + N Ribosylnicotinamide C11H15N2O5 in the cytosol. Nicotinamide ribonucleotide phosphohydrolase (EC 3.1.3.5), encoded by WP_080915960.1.
- H+ + Nicotinate + Alpha-D-Ribose 1-phosphate → Phosphate + Nicotinate D-ribonucleoside in the cytosol. Nucleotide phosphatase (EC 2.4.2.1), no gene assigned.
- ATP + Nicotinate D-ribonucleoside → ADP + H+ + Nicotinate D-ribonucleotide in the cytosol. Nicotinate D-ribonucleotide synthase (ATP) (EC 2.7.1.173), encoded by WP_080915960.1.